One subsystem of EMBL GEMs Nocardia puris NBRC 108233, a genome-scale metabolic model of Nocardia puris NBRC 108233: 3 reactions and 5 genes.
The model file names no subsystems; reactions are grouped by the subsystem or pathway that their identifiers have in BiGG, VMH, KEGG or MetaCyc, so a group may be only a fragment of its pathway.

1. Betaine-aldehyde dehydrogenase, EC 1.2.1.8
   Betaine aldehyde + H2O + NAD+ => Glycine betaine + 2 H+ + NADH  (cytosol)
   Genes: WP_067508176.1 or WP_067510099.1 or WP_067510949.1

2. L-cysteine, EC 4.2.1.22
   Hydrogen sulfide + L-Serine => L-Cysteine + H2O  (cytosol)
   Genes: WP_067508147.1

3. Glycine-cleavage complex, EC 1.4.4.2
   Glycine + H+ + Lipoylprotein => CO2 + S Aminomethyldihydrolipoylprotein  (cytosol)
   Genes: WP_067502369.1

Genes: WP_067508176.1, WP_067510099.1, WP_067510949.1, WP_067508147.1, WP_067502369.1

Subsystem: Glycine, serine and threonine metabolism